Lipid A biosynthesis in Microterricola viridarii ERGS5 02

Genome GCF_001542775.1 (Actinomycetota); 1 of 9 orthologous groups present.

- LpxD, UDP-3-O-[3-hydroxymyristoyl] glucosamine N-acyltransferase (COG1044; EC 2.3.1.191): AWU67_RS00065 (WP_082716663.1, 141 aa)
Not found in this genome: LpxA (COG1043), LpxC (COG0774), LpxB (COG0763), LpxK (COG1663), KdsA (COG2877), KdsB (COG1212), KdtA (COG1519), LpxP (COG1560)
